Isopentenyl diphosphate biosynthesis via DXP pathway in Kingella potus

Class: Isoprenoid biosynthesis. Proteins placed by automatic annotation (unreviewed entries).

Sub-pathway: isopentenyl diphosphate from 1-deoxy-D-xylulose 5-phosphate
Step 1 of 6: 1-deoxy-D-xylulose-5-phosphate reductoisomerase (EC 1.1.1.267). Genes: dxr (NCTC13336_01139, A0A377R1K8)
  2-C-methyl-D-erythritol 4-phosphate + NADP(+) = 1-deoxy-D-xylulose 5-phosphate + NADPH + H(+) [RHEA:13717]
Step 2 of 6: 2-C-methyl-D-erythritol 4-phosphate cytidylyltransferase (EC 2.7.7.60). Genes: ispD (NCTC13336_00914, A0A377R0C4)
  2-C-methyl-D-erythritol 4-phosphate + CTP + H(+) = 4-CDP-2-C-methyl-D-erythritol + diphosphate [RHEA:13429]
Step 3 of 6: 4-(cytidine 5'-diphospho)-2-C-methyl-D-erythritol kinase (EC 2.7.1.148). Genes: ispE (NCTC13336_00482, A0A377R1U6)
  4-CDP-2-C-methyl-D-erythritol + ATP = 4-CDP-2-C-methyl-D-erythritol 2-phosphate + ADP + H(+) [RHEA:18437]
Step 4 of 6: 2-C-methyl-D-erythritol 2,4-cyclodiphosphate synthase (EC 4.6.1.12). Genes: ispF (NCTC13336_01233, A0A377R048)
  4-CDP-2-C-methyl-D-erythritol 2-phosphate = 2-C-methyl-D-erythritol 2,4-cyclic diphosphate + CMP [RHEA:23864]
Step 5 of 6: (E)-4-hydroxy-3-methylbut-2-enyl-diphosphate synthase (flavodoxin) (EC 1.17.7.3). Genes: ispG (NCTC13336_01702, A0A377R2U0)
  (2E)-4-hydroxy-3-methylbut-2-enyl diphosphate + oxidized [flavodoxin] + H2O + 2 H(+) = 2-C-methyl-D-erythritol 2,4-cyclic diphosphate + reduced [flavodoxin] [RHEA:43604]
Step 6 of 6: 4-hydroxy-3-methylbut-2-enyl diphosphate reductase (EC 1.17.7.4). Genes: ispH (NCTC13336_00662, A0A377QYJ6)
  isopentenyl diphosphate + 2 oxidized [2Fe-2S]-[ferredoxin] + H2O = (2E)-4-hydroxy-3-methylbut-2-enyl diphosphate + 2 reduced [2Fe-2S]-[ferredoxin] + 2 H(+) [RHEA:24488]
  dimethylallyl diphosphate + 2 oxidized [2Fe-2S]-[ferredoxin] + H2O = (2E)-4-hydroxy-3-methylbut-2-enyl diphosphate + 2 reduced [2Fe-2S]-[ferredoxin] + 2 H(+) [RHEA:24825]
